One subsystem of EMBL GEMs Cellulophaga lytica DSM 7489, a genome-scale metabolic model of Cellulophaga lytica DSM 7489: 3 reactions and 3 genes.
The model file names no subsystems; reactions are grouped by the subsystem or pathway that their identifiers have in BiGG, VMH, KEGG or MetaCyc, so a group may be only a fragment of its pathway.

1. Deoxycytidine kinase, EC 2.7.1.145, 2.7.1.213, 2.7.1.74
   ATP + Deoxycytidine -> ADP + DCMP + H+  (cytosol)
   Genes: CELLY_RS09850 [WP_013621527_1]

2. Deoxyinosine kinase
   ATP + Deoxyinosine -> ADP + DIMP  (cytosol)
   Genes: folK [WP_013621498_1]

3. Phosphoribosylaminoimidazole synthetase, EC 6.3.3.1
   ATP + 2-(Formamido)-N1-(5-phospho-D-ribosyl)acetamidine -> ADP + 5-amino-1-(5-phospho-D-ribosyl)imidazole + H+ + Phosphate  (cytosol)
   Genes: CELLY_RS01975 [WP_013619977_1]

Subsystem: Nucleotides and nucleic acids